Organism: Marinomonas hwangdonensis. Proteins placed by automatic annotation (unreviewed entries).

Sub-pathway: pyridoxal 5'-phosphate from pyridoxine 5'-phosphate
Step 1 of 1: pyridoxal 5'-phosphate synthase (EC 1.4.3.5). Genes: pdxH (EBI00_03760, A0A3M8Q7H3)
  pyridoxine 5'-phosphate + O2 = pyridoxal 5'-phosphate + H2O2 [RHEA:15149]
  pyridoxamine 5'-phosphate + O2 + H2O = pyridoxal 5'-phosphate + H2O2 + NH4(+) [RHEA:15817]

Pathway: pyridoxal 5'-phosphate salvage (cofactor metabolism) in Marinomonas hwangdonensis.
